Riboflavin metabolism - Thermococcus indicus
KEGG pathway tic00740
Organism: Thermococcus indicus (Prokaryotes > Archaea > Methanobacteriota > Thermococcus)
The steps and any description are KEGG's general ones. This genome's genes are matched to them by orthology.
Class: Metabolism > Metabolism of cofactors and vitamins

## Riboflavin biosynthesis, plants and bacteria, GTP => riboflavin/FMN/FAD (module M00125, partly present)
1. GTP => 2,5-Diamino-6-(5-phospho-D-ribosylamino)pyrimidin-4(3H)-one. GTP + 4 H2O <=> Formate + 2,5-Diamino-6-(5-phospho-D-ribosylamino)pyrimidin-4(3H)-one + 2 Orthophosphate (R00425, EC 3.5.4.25). Catalysed by 3,4-dihydroxy 2-butanone 4-phosphate synthase / GTP cyclohydrolase II: FH039_06985.
2. 2,5-Diamino-6-(5-phospho-D-ribosylamino)pyrimidin-4(3H)-one => 5-Amino-6-(5'-phosphoribosylamino)uracil. 2,5-Diamino-6-(5-phospho-D-ribosylamino)pyrimidin-4(3H)-one + H2O <=> 5-Amino-6-(5'-phosphoribosylamino)uracil + Ammonia (R03459, EC 3.5.4.26). Catalysed by diaminohydroxyphosphoribosylaminopyrimidine deaminase / 5-amino-6-(5-phosphoribosylamino)uracil reductase: ribD (FH039_06975).
3. 5-Amino-6-(5'-phosphoribosylamino)uracil => 5-Amino-6-(5'-phospho-D-ribitylamino)uracil. 5-Amino-6-(5'-phospho-D-ribitylamino)uracil + NADP+ <=> 5-Amino-6-(5'-phosphoribosylamino)uracil + NADPH + H+ (R03458, EC 1.1.1.193). Catalysed by diaminohydroxyphosphoribosylaminopyrimidine deaminase / 5-amino-6-(5-phosphoribosylamino)uracil reductase: ribD.
4. 5-Amino-6-(5'-phospho-D-ribitylamino)uracil => 5-Amino-6-(1-D-ribitylamino)uracil. Reaction R07280. No gene is listed for this step.
5. New starting compound: D-Ribulose 5-phosphate => L-3,4-Dihydroxybutan-2-one 4-phosphate. D-Ribulose 5-phosphate <=> L-3,4-Dihydroxybutan-2-one 4-phosphate + Formate (R07281, EC 4.1.99.12). Catalysed by 3,4-dihydroxy 2-butanone 4-phosphate synthase / GTP cyclohydrolase II: FH039_06985.
6. 5-Amino-6-(1-D-ribitylamino)uracil + L-3,4-Dihydroxybutan-2-one 4-phosphate => 6,7-Dimethyl-8-(D-ribityl)lumazine. 5-Amino-6-(1-D-ribitylamino)uracil + L-3,4-Dihydroxybutan-2-one 4-phosphate <=> 6,7-Dimethyl-8-(D-ribityl)lumazine + 2 H2O + Orthophosphate (R04457, EC 2.5.1.78). Catalysed by 6,7-dimethyl-8-ribityllumazine synthase: FH039_06990.
7. 6,7-Dimethyl-8-(D-ribityl)lumazine => Riboflavin. 2 6,7-Dimethyl-8-(D-ribityl)lumazine <=> Riboflavin + 5-Amino-6-(1-D-ribitylamino)uracil (R00066, EC 2.5.1.9). Catalysed by riboflavin synthase: FH039_06980.
8. Riboflavin => FMN. Reaction R00549. No gene is listed for this step.
9. FMN => FAD. ATP + FMN <=> Diphosphate + FAD (R00161, EC 2.7.7.2). Catalysed by FAD synthetase: FH039_10380.

## Further reactions
- Riboflavin => FMN. CTP + Riboflavin <=> CDP + FMN (R08574, EC 2.7.1.161). Catalysed by riboflavin kinase, archaea type: FH039_06140.
- Dimethylallyl phosphate + Reduced FMN => Prenylated FMNH2. Dimethylallyl phosphate + Reduced FMN <=> Prenylated FMNH2 + Orthophosphate (R11225, EC 2.5.1.129). Catalysed by flavin prenyltransferase: FH039_07240.
